Pathway: Secondary bile acid biosynthesis - Turicibacter faecis
KEGG pathway tfc00121
Organism: Turicibacter faecis (Prokaryotes > Bacteria > other Bacillota > Turicibacter)
Projected from a reference pathway through KEGG orthologs, so not all of it need apply to this organism.
Only part of this genome's gene assignments is listed here.
Class: Metabolism > Lipid metabolism

[Genes]
  cbaH (T23_03840): choloylglycine hydrolase [K01442; EC 3.5.1.24]
  T23_04480: choloylglycine hydrolase [K01442; EC 3.5.1.24]
  cbh (T23_13610): choloylglycine hydrolase [K01442; EC 3.5.1.24]
